Regulon: glysoja_027120 targets
Species: Glycine soja
Database: PlantRegMap
Method: promoter scan with the factor's binding motif, no further support

Genes with the motif in their promoter (906):
glysoja_008341, glysoja_047209, glysoja_034590, glysoja_008676, glysoja_022841, glysoja_018924, glysoja_024434, glysoja_009536, glysoja_005832, glysoja_019473, glysoja_007501, glysoja_046590, glysoja_036547, glysoja_015196, glysoja_026603, glysoja_016941, glysoja_018757, glysoja_050280, glysoja_002189, glysoja_030818, glysoja_015134, glysoja_016110, glysoja_026454, glysoja_016765, glysoja_021241,
glysoja_045412, glysoja_022505, glysoja_006851, glysoja_035095, glysoja_041404, glysoja_010098, glysoja_010465, glysoja_030535, glysoja_006645, glysoja_025409, glysoja_016462, glysoja_016760, glysoja_029181, glysoja_030453, glysoja_020596, glysoja_049743, glysoja_036029, glysoja_043833, glysoja_026615, glysoja_008390, glysoja_048973, glysoja_044327, glysoja_049746, glysoja_021815, glysoja_003388,
glysoja_002599, glysoja_004373, glysoja_011773, glysoja_014675, glysoja_024726, glysoja_034183, glysoja_006864, glysoja_008026, glysoja_000293, glysoja_016524, glysoja_034060, glysoja_007638, glysoja_012758, glysoja_016881, glysoja_028716, glysoja_026898, glysoja_021347, glysoja_034639, glysoja_003364, glysoja_011220, glysoja_006082, glysoja_017718, glysoja_012372, glysoja_004921, glysoja_026517,
glysoja_033083, glysoja_046157, glysoja_036423, glysoja_000226, glysoja_010391, glysoja_011801, glysoja_046226, glysoja_002506, glysoja_044620, glysoja_021115, glysoja_029726, glysoja_042814, glysoja_047371, glysoja_050352, glysoja_034892, glysoja_049844, glysoja_027470, glysoja_013558, glysoja_014963, glysoja_048333, glysoja_012215, glysoja_006838, glysoja_044383, glysoja_035670, glysoja_046936,
glysoja_027507, glysoja_001539, glysoja_036481, glysoja_040290, glysoja_004372, glysoja_037171, glysoja_033138, glysoja_023471, glysoja_037776, glysoja_016569, glysoja_034017, glysoja_023521, glysoja_031219, glysoja_009652, glysoja_042951, glysoja_004815, glysoja_020733, glysoja_000435, glysoja_034841, glysoja_046686, glysoja_026592, glysoja_030170, glysoja_007234, glysoja_014315, glysoja_017660,
glysoja_021630, glysoja_014637, glysoja_008477, glysoja_038782, glysoja_048777, glysoja_018054, glysoja_038737, glysoja_004251, glysoja_039830, glysoja_020555, glysoja_022521, glysoja_015752, glysoja_031581, glysoja_040529, glysoja_030133, glysoja_034179, glysoja_000281, glysoja_009860, glysoja_018120, glysoja_007864, glysoja_042535, glysoja_015664, glysoja_033968, glysoja_001274, glysoja_035926,
glysoja_025738, glysoja_030622, glysoja_039489, glysoja_006566, glysoja_035063, glysoja_000961, glysoja_047911, glysoja_048599, glysoja_008095, glysoja_000100, glysoja_001415, glysoja_029127, glysoja_014293, glysoja_009285, glysoja_050059, glysoja_033212, glysoja_036736, glysoja_046265, glysoja_048395, glysoja_039281, glysoja_031666, glysoja_044354, glysoja_034758, glysoja_033314, glysoja_040384,
glysoja_046043, glysoja_010979, glysoja_039373, glysoja_008759, glysoja_001732, glysoja_040351, glysoja_027232, glysoja_004363, glysoja_035566, glysoja_001557, glysoja_020510, glysoja_039296, glysoja_002595, glysoja_017629, glysoja_023628, glysoja_049350, glysoja_031381, glysoja_043956, glysoja_048709, glysoja_001472, glysoja_003112, glysoja_045419, glysoja_044567, glysoja_028936, glysoja_033534,
glysoja_045312, glysoja_000235, glysoja_030311, glysoja_041273, glysoja_042576, glysoja_049518, glysoja_007394, glysoja_039339, glysoja_004588, glysoja_045013, glysoja_003812, glysoja_021230, glysoja_023450, glysoja_043913, glysoja_019507, glysoja_029761, glysoja_033734, glysoja_019179, glysoja_027636, glysoja_028132, glysoja_041417, glysoja_045030, glysoja_041837, glysoja_009929, glysoja_014539,
glysoja_000808, glysoja_017859, glysoja_034293, glysoja_002743, glysoja_007116, glysoja_002663, glysoja_020699, glysoja_008832, glysoja_034947, glysoja_028227, glysoja_031875, glysoja_036358, glysoja_006173, glysoja_031650, glysoja_014908, glysoja_031129, glysoja_014824, glysoja_002408, glysoja_024414, glysoja_029211, glysoja_041173, glysoja_015804, glysoja_009413, glysoja_009443, glysoja_032729,
glysoja_048707, glysoja_033644, glysoja_036064, glysoja_027054, glysoja_018276, glysoja_028842, glysoja_025867, glysoja_037188, glysoja_030492, glysoja_018926, glysoja_033736, glysoja_035240, glysoja_045839, glysoja_019855, glysoja_045633, glysoja_032111, glysoja_037127, glysoja_008025, glysoja_004938, glysoja_029153, glysoja_013445, glysoja_013955, glysoja_043568, glysoja_042816, glysoja_045147,
glysoja_035072, glysoja_002810, glysoja_040230, glysoja_009926, glysoja_034952, glysoja_033357, glysoja_010325, glysoja_043301, glysoja_015013, glysoja_039413, glysoja_018920, glysoja_012879, glysoja_040744, glysoja_025326, glysoja_038748, glysoja_046703, glysoja_046117, glysoja_031567, glysoja_018562, glysoja_049232, glysoja_015101, glysoja_033313, glysoja_035570, glysoja_042020, glysoja_030365,
glysoja_040701, glysoja_016092, glysoja_006720, glysoja_011404, glysoja_040078, glysoja_015980, glysoja_000730, glysoja_046369, glysoja_027884, glysoja_012638, glysoja_043571, glysoja_013347, glysoja_025263, glysoja_025766, glysoja_027439, glysoja_001927, glysoja_013316, glysoja_020687, glysoja_030954, glysoja_032594, glysoja_025374, glysoja_030236, glysoja_031394, glysoja_020893, glysoja_035483,
glysoja_040985, glysoja_021323, glysoja_026558, glysoja_005876, glysoja_019044, glysoja_003516, glysoja_046833, glysoja_044058, glysoja_027373, glysoja_049641, glysoja_035427, glysoja_010353, glysoja_034709, glysoja_014596, glysoja_038352, glysoja_006385, glysoja_007353, glysoja_027147, glysoja_029354, glysoja_004812, glysoja_032948, glysoja_011387, glysoja_048456, glysoja_029655, glysoja_000928,
glysoja_047414, glysoja_004104, glysoja_007671, glysoja_024780, glysoja_040626, glysoja_016074, glysoja_031999, glysoja_042701, glysoja_046700, glysoja_024340, glysoja_002484, glysoja_026113, glysoja_009894, glysoja_045196, glysoja_001516, glysoja_012041, glysoja_049780, glysoja_034052, glysoja_002032, glysoja_033674, glysoja_006455, glysoja_036208, glysoja_008511, glysoja_034945, glysoja_015784,
glysoja_017298, glysoja_018251, glysoja_026109, glysoja_024201, glysoja_031151, glysoja_002750, glysoja_037123, glysoja_009199, glysoja_026280, glysoja_006883, glysoja_046821, glysoja_024583, glysoja_032981, glysoja_046469, glysoja_031906, glysoja_013958, glysoja_011837, glysoja_036871, glysoja_018377, glysoja_028569, glysoja_045447, glysoja_026852, glysoja_034745, glysoja_015452, glysoja_010642,
glysoja_016129, glysoja_034467, glysoja_040837, glysoja_048811, glysoja_016438, glysoja_015330, glysoja_025040, glysoja_041533, glysoja_042263, glysoja_036512, glysoja_004591, glysoja_026760, glysoja_025663, glysoja_043621, glysoja_038051, glysoja_039451, glysoja_046998, glysoja_034902, glysoja_040650, glysoja_019196, glysoja_032643, glysoja_013634, glysoja_004515, glysoja_007526, glysoja_035965,
glysoja_041349, glysoja_034378, glysoja_031892, glysoja_020141, glysoja_006174, glysoja_039839, glysoja_022818, glysoja_047644, glysoja_038547, glysoja_001153, glysoja_047514, glysoja_020654, glysoja_018275, glysoja_022823, glysoja_032740, glysoja_006111, glysoja_000735, glysoja_049358, glysoja_039112, glysoja_046713, glysoja_049280, glysoja_042436, glysoja_008223, glysoja_007457, glysoja_044675,
glysoja_022986, glysoja_046940, glysoja_000656, glysoja_047966, glysoja_049687, glysoja_005784, glysoja_049472, glysoja_046943, glysoja_016024, glysoja_045789, glysoja_006916, glysoja_039504, glysoja_011631, glysoja_026177, glysoja_010280, glysoja_030063, glysoja_004157, glysoja_043310, glysoja_012389, glysoja_034304, glysoja_022839, glysoja_045394, glysoja_010592, glysoja_033932, glysoja_042617,
glysoja_044626, glysoja_034567, glysoja_019813, glysoja_002187, glysoja_026786, glysoja_002116, glysoja_046366, glysoja_037777, glysoja_002718, glysoja_004247, glysoja_013829, glysoja_030617, glysoja_040511, glysoja_002028, glysoja_032642, glysoja_006677, glysoja_016382, glysoja_040964, glysoja_043713, glysoja_017033, glysoja_031613, glysoja_006338, glysoja_006856, glysoja_023267, glysoja_006939,
glysoja_049473, glysoja_007721, glysoja_028028, glysoja_039495, glysoja_008452, glysoja_043242, glysoja_021868, glysoja_006235, glysoja_010113, glysoja_016909, glysoja_002961, glysoja_008284, glysoja_042065, glysoja_039722, glysoja_021022, glysoja_037314, glysoja_005620, glysoja_019511, glysoja_042613, glysoja_007571, glysoja_008793, glysoja_042355, glysoja_018964, glysoja_046527, glysoja_026433,
glysoja_040861, glysoja_036865, glysoja_016369, glysoja_036637, glysoja_006719, glysoja_015030, glysoja_035906, glysoja_050126, glysoja_041864, glysoja_039971, glysoja_049837, glysoja_019498, glysoja_022367, glysoja_015975, glysoja_046619, glysoja_040050, glysoja_000560, glysoja_011311, glysoja_012116, glysoja_013781, glysoja_034318, glysoja_029096, glysoja_013170, glysoja_026905, glysoja_042959,
glysoja_009865, glysoja_023988, glysoja_034311, glysoja_016830, glysoja_010772, glysoja_043446, glysoja_015336, glysoja_048425, glysoja_017414, glysoja_011766, glysoja_048420, glysoja_043475, glysoja_009723, glysoja_001841, glysoja_015542, glysoja_011330, glysoja_015025, glysoja_045870, glysoja_019990, glysoja_038693, glysoja_020018, glysoja_033222, glysoja_003833, glysoja_050108, glysoja_028096,
glysoja_002245, glysoja_013667, glysoja_015515, glysoja_009672, glysoja_036349, glysoja_002086, glysoja_002903, glysoja_048737, glysoja_015489, glysoja_023353, glysoja_001109, glysoja_047455, glysoja_037641, glysoja_031944, glysoja_004335, glysoja_016245, glysoja_003548, glysoja_031103, glysoja_039307, glysoja_039555, glysoja_003786, glysoja_018261, glysoja_030449, glysoja_000149, glysoja_034397,
glysoja_030323, glysoja_045866, glysoja_012378, glysoja_017125, glysoja_009677, glysoja_041930, glysoja_005689, glysoja_034253, glysoja_037455, glysoja_031468, glysoja_029990, glysoja_000008, glysoja_016717, glysoja_028550, glysoja_046877, glysoja_014553, glysoja_015776, glysoja_013104, glysoja_021638, glysoja_005536, glysoja_020856, glysoja_012590, glysoja_026547, glysoja_005688, glysoja_028724,
glysoja_044164, glysoja_010701, glysoja_026577, glysoja_024184, glysoja_025726, glysoja_004410, glysoja_011547, glysoja_044489, glysoja_042732, glysoja_029347, glysoja_010796, glysoja_003321, glysoja_001982, glysoja_017259, glysoja_037857, glysoja_000811, glysoja_045197, glysoja_042936, glysoja_004799, glysoja_043225, glysoja_018869, glysoja_001694, glysoja_009488, glysoja_042095, glysoja_046025,
glysoja_041050, glysoja_003078, glysoja_025362, glysoja_031225, glysoja_017459, glysoja_017377, glysoja_041594, glysoja_002012, glysoja_045880, glysoja_008327, glysoja_039316, glysoja_018302, glysoja_008860, glysoja_044293, glysoja_028942, glysoja_038596, glysoja_034753, glysoja_048554, glysoja_040880, glysoja_046712, glysoja_035969, glysoja_029943, glysoja_008010, glysoja_038164, glysoja_024039,
glysoja_027809, glysoja_001533, glysoja_022253, glysoja_007534, glysoja_043757, glysoja_017914, glysoja_033684, glysoja_030805, glysoja_007186, glysoja_042563, glysoja_021088, glysoja_019309, glysoja_022648, glysoja_041238, glysoja_038134, glysoja_048314, glysoja_013533, glysoja_048476, glysoja_000655, glysoja_044370, glysoja_018286, glysoja_038313, glysoja_001723, glysoja_006732, glysoja_010697,
glysoja_030231, glysoja_033965, glysoja_050170, glysoja_030709, glysoja_034191, glysoja_033985, glysoja_049075, glysoja_048426, glysoja_035220, glysoja_032579, glysoja_034362, glysoja_031170, glysoja_041409, glysoja_024486, glysoja_040070, glysoja_013909, glysoja_041061, glysoja_035738, glysoja_025086, glysoja_026183, glysoja_008806, glysoja_001491, glysoja_030595, glysoja_006068, glysoja_036505,
glysoja_018715, glysoja_008653, glysoja_030612, glysoja_001924, glysoja_009196, glysoja_032847, glysoja_035121, glysoja_007568, glysoja_008338, glysoja_000102, glysoja_037660, glysoja_011728, glysoja_029560, glysoja_020102, glysoja_049701, glysoja_011062, glysoja_008869, glysoja_040790, glysoja_003512, glysoja_041894, glysoja_028564, glysoja_025630, glysoja_049040, glysoja_023572, glysoja_016373,
glysoja_023076, glysoja_000178, glysoja_023276, glysoja_042649, glysoja_010559, glysoja_022515, glysoja_007025, glysoja_040474, glysoja_049132, glysoja_032897, glysoja_019105, glysoja_010859, glysoja_024325, glysoja_021265, glysoja_036620, glysoja_030261, glysoja_027456, glysoja_042423, glysoja_040471, glysoja_009268, glysoja_036317, glysoja_015832, glysoja_002518, glysoja_010793, glysoja_044282,
glysoja_050320, glysoja_012595, glysoja_017388, glysoja_016868, glysoja_007089, glysoja_025965, glysoja_045508, glysoja_028841, glysoja_040463, glysoja_040849, glysoja_005026, glysoja_034442, glysoja_024174, glysoja_028327, glysoja_015086, glysoja_003591, glysoja_012665, glysoja_038586, glysoja_032389, glysoja_046891, glysoja_013642, glysoja_034560, glysoja_017261, glysoja_019255, glysoja_042639,
glysoja_017274, glysoja_006699, glysoja_022513, glysoja_013374, glysoja_027797, glysoja_035008, glysoja_012474, glysoja_037639, glysoja_028843, glysoja_049618, glysoja_011880, glysoja_022816, glysoja_031934, glysoja_023400, glysoja_002017, glysoja_021462, glysoja_024397, glysoja_012291, glysoja_040798, glysoja_013915, glysoja_033305, glysoja_035814, glysoja_047560, glysoja_019169, glysoja_014012,
glysoja_045269, glysoja_006113, glysoja_013310, glysoja_032998, glysoja_043059, glysoja_032123, glysoja_018119, glysoja_018561, glysoja_044748, glysoja_032548, glysoja_024533, glysoja_048984, glysoja_035413, glysoja_033211, glysoja_015429, glysoja_017009, glysoja_041933, glysoja_045853, glysoja_003371, glysoja_046202, glysoja_004697, glysoja_043729, glysoja_034476, glysoja_025933, glysoja_038037,
glysoja_001298, glysoja_032947, glysoja_037578, glysoja_030512, glysoja_020617, glysoja_024017, glysoja_037566, glysoja_001911, glysoja_000416, glysoja_040556, glysoja_040993, glysoja_029174, glysoja_037520, glysoja_004966, glysoja_002013, glysoja_023644, glysoja_023356, glysoja_017652, glysoja_010378, glysoja_001948, glysoja_016710, glysoja_016898, glysoja_000227, glysoja_031196, glysoja_005491,
glysoja_018190, glysoja_041556, glysoja_035352, glysoja_045697, glysoja_023609, glysoja_048238, glysoja_038836, glysoja_004566, glysoja_023750, glysoja_025619, glysoja_047146, glysoja_048885, glysoja_039619, glysoja_047830, glysoja_042358, glysoja_037897, glysoja_005712, glysoja_026887, glysoja_034732, glysoja_002846, glysoja_049301, glysoja_013897, glysoja_014432, glysoja_006439, glysoja_000783,
glysoja_022878, glysoja_006500, glysoja_002444, glysoja_007717, glysoja_017257, glysoja_013751
